Agmatine biosynthesis in Halopseudomonas salegens

Class: Amine and polyamine biosynthesis. Proteins placed by automatic annotation (unreviewed entries).

Sub-pathway: agmatine from L-arginine
Step 1 of 1: arginine decarboxylase (EC 4.1.1.19). Genes: speA (SAMN05216210_2168, A0A1H2GAD7)
  L-arginine + H(+) = agmatine + CO2 [RHEA:17641]
